Betaine biosynthesis via choline pathway in Geotrichum candidum

Class: Amine and polyamine biosynthesis. Proteins placed by automatic annotation (unreviewed entries).

Sub-pathway: betaine aldehyde from choline (monooxygenase route)
Step 1 of 1: choline monooxygenase (EC 1.14.15.7). Genes: BN980_GECA06s04366g (A0A0J9XB73)
  choline + 2 reduced [2Fe-2S]-[ferredoxin] + O2 + 2 H(+) = betaine aldehyde hydrate + 2 oxidized [2Fe-2S]-[ferredoxin] + H2O [RHEA:17769]
